Lipoprotein biosynthesis (N-acyl transfer) in Streptomyces nitrosporeus

Class: Protein modification. Proteins placed by automatic annotation (unreviewed entries).

Member: apolipoprotein N-acyltransferase (EC 2.3.1.269). Genes: lnt (CP967_31845, A0A5J6FHZ4), lnt (CP967_30025, A0A5J6FK05)
  N-terminal S-1,2-diacyl-sn-glyceryl-L-cysteinyl-[lipoprotein] + a glycerophospholipid = N-acyl-S-1,2-diacyl-sn-glyceryl-L-cysteinyl-[lipoprotein] + a 2-acyl-sn-glycero-3-phospholipid + H(+) [RHEA:48228]
